Phosphotransferase system (PTS) - Citrobacter enshiensis
KEGG pathway cens02060
Organism: Citrobacter enshiensis (Prokaryotes > Bacteria > Enterobacteria > Citrobacter)
Derived from the reference map by orthology, which does not show that the pathway is active here.
Class: Environmental Information Processing > Membrane transport

The phosphoenolpyruvate (PEP)-dependent phosphotransferase system (PTS) is a major mechanism used by bacteria for uptake of carbohydrates, particularly hexoses, hexitols, and disaccharides, where the source of energy is from PEP. The PTS consists of two general components, enzyme I (EI) and histidine phosphocarrier protein (HPr), and of membrane-bound sugar specific permeases (enzymes II). Each enzyme II (EII) complex consists of one or two hydrophobic integral membrane domains (domains C and D) and two hydrophilic domains (domains A and B). EII complexes may exist as distinct proteins or as a single multidomain protein. The PTS catalyzes the uptake of carbohydrates and their conversion into their respective phosphoesters during transport. There are four successive phosphoryl transfers in the PTS. Initial autophosphorylation of EI, using PEP as a substrate, is followed by transfer of the phosphoryl group from EI to HPr. EIIA catalyzes the self-phosphoryl transfer from HPr after which the phosphoryl group is transferred to histidine or cysteine residues of EIIB. The sugar is transported through the membrane-bound EIIC and is phosphorylated by the appropriate sugar-specific EIIB.

Interactions and regulation (reference wiring, genes placed by orthology):
* Key: -> activation, -| inhibition, => induced expression, =| repressed expression, --- binding, -+- dissociation, ..> indirect effect, -/- lost interaction, ... state change.
* ptsI -> ptsH (phosphorylation)
* ptsH -> the complex of crr + ptsG; nagE; the complex of malX group (malX, P2W74_04645 [malX], P2W74_08225 [malX], P2W74_08940 [malX]) + crr; the complex of ascF + crr; the complex of treB + crr; the complex of murP + crr; the complex of celB/chbC/P2W74_11600 [celB] + chbB/P2W74_11590 [celA]/P2W74_21805 [celA] + chbA/P2W74_11585 [celC]/P2W74_21810 [celC]; mtlA; the complex of P2W74_02670 [manZ]/P2W74_13810 [manZ] + manY/P2W74_02675 [manY] + manX; the complex of P2W74_02750 [agaV] + P2W74_02740 [agaE] + P2W74_02745 [agaW] + agaF/P2W74_02735 [agaF]; agaF/P2W74_02735 [agaF]; the complex of P2W74_20305 [ulaA]/P2W74_22505 [ulaA] + P2W74_22490 [ulaC] + P2W74_22510 [ulaB] (phosphorylation)
* The complex of crr + ptsG is linked to D-Glucose 6-phosphate (relation type not given)
* The complex of P2W74_02670 [manZ]/P2W74_13810 [manZ] + manY/P2W74_02675 [manY] + manX is linked to D-Mannose 6-phosphate (relation type not given)
* nagE is linked to N-Acetyl-D-glucosamine 6-phosphate (relation type not given)
* The complex of malX group + crr is linked to Maltose 6'-phosphate/D-Glucose 6-phosphate (relation type not given)
* The complex of ascF + crr is linked to Arbutin 6-phosphate/Salicin 6-phosphate/6-Phospho-beta-D-glucosyl-(1,4)-D-glucose (relation type not given)
* agaF/P2W74_02735 [agaF] is linked to D-Galactosamine 6-phosphate (relation type not given)
* The complex of P2W74_02750 [agaV] + P2W74_02740 [agaE] + P2W74_02745 [agaW] + agaF/P2W74_02735 [agaF] is linked to N-Acetyl-D-galactosamine 6-phosphate (relation type not given)
* The complex of murP + crr is linked to N-Acetylmuramic acid 6-phosphate (relation type not given)
* The complex of treB + crr is linked to alpha,alpha'-Trehalose 6-phosphate (relation type not given)
* mtlA is linked to D-Mannitol 1-phosphate (relation type not given)
* The complex of P2W74_20305 [ulaA]/P2W74_22505 [ulaA] + P2W74_22490 [ulaC] + P2W74_22510 [ulaB] is linked to L-Ascorbate 6-phosphate (relation type not given)
* The complex of celB/chbC/P2W74_11600 [celB] + chbB/P2W74_11590 [celA]/P2W74_21805 [celA] + chbA/P2W74_11585 [celC]/P2W74_21810 [celC] is linked to N,N'-Diacetylchitobiose 6'-phosphate/6-Phospho-beta-D-glucosyl-(1,4)-D-glucose (relation type not given)
* ptsI -> fruB/ptsH (phosphorylation)
* fruB/ptsH -> fruA (phosphorylation)
* D-Glucose is linked to the complex of crr + ptsG (relation type not given)
* D-Mannose is linked to the complex of P2W74_02670 [manZ]/P2W74_13810 [manZ] + manY/P2W74_02675 [manY] + manX (relation type not given)
* fruK is linked to beta-D-Fructose 1,6-bisphosphate (relation type not given)
* N-Acetyl-D-glucosamine is linked to nagE (relation type not given)
* Maltose/D-Glucose is linked to the complex of malX group + crr (relation type not given)
* ptsP -> npr (phosphorylation)
* npr -> ptsN (phosphorylation)
* Arbutin/Salicin/Cellobiose is linked to the complex of ascF + crr (relation type not given)
* N-Acetyl-D-galactosamine is linked to the complex of P2W74_02750 [agaV] + P2W74_02740 [agaE] + P2W74_02745 [agaW] + agaF/P2W74_02735 [agaF] (relation type not given)
* D-Galactosamine is linked to agaF/P2W74_02735 [agaF] (relation type not given)
* Nitrogen is linked to ptsN (relation type not given)
* alpha,alpha-Trehalose is linked to the complex of treB + crr (relation type not given)
* N-Acetylmuramate is linked to the complex of murP + crr (relation type not given)
* Mannitol is linked to mtlA (relation type not given)
* Ascorbate is linked to the complex of P2W74_20305 [ulaA]/P2W74_22505 [ulaA] + P2W74_22490 [ulaC] + P2W74_22510 [ulaB] (relation type not given)
* Cellobiose/Chitobiose is linked to the complex of celB/chbC/P2W74_11600 [celB] + chbB/P2W74_11590 [celA]/P2W74_21805 [celA] + chbA/P2W74_11585 [celC]/P2W74_21810 [celC] (relation type not given)

Genes:
* ptsI (P2W74_06845): phosphoenolpyruvate-protein phosphotransferase PtsI [K08483; EC 2.7.3.9]
* ptsH (P2W74_06850): phosphocarrier protein Hpr [K02784]
* crr (P2W74_06840): PTS glucose transporter subunit IIA [K02777; EC 2.7.1.-]
* ptsG (P2W74_14065): PTS glucose transporter subunit IIBC [K02779; EC 2.7.1.199]
* nagE (P2W74_16160): N-acetylglucosamine-specific PTS transporter subunit IIBC [K02804; EC 2.7.1.193]
* P2W74_04645: PTS transporter subunit EIIC [K02791; EC 2.7.1.199, 2.7.1.208]
* P2W74_08225: PTS transporter subunit EIIC [K02791; EC 2.7.1.199, 2.7.1.208]
* P2W74_08940: PTS transporter subunit EIIC [K02791; EC 2.7.1.199, 2.7.1.208]
* malX (P2W74_12585): maltose/glucose-specific PTS transporter subunit IIBC [K02791; EC 2.7.1.199, 2.7.1.208]
* ascF (P2W74_05045): PTS cellobiose/arbutin/salicin transporter subunit IIBC [K02753; EC 2.7.1.-]
* treB (P2W74_20350): PTS trehalose transporter subunit IIBC [K02819; EC 2.7.1.201]
* murP (P2W74_06775): PTS N-acetylmuramic acid transporter subunit IIBC [K11192; EC 2.7.1.192]
* mtlA (P2W74_00575): PTS mannitol transporter subunit IICBA [K02800; EC 2.7.1.197]
* P2W74_11585: PTS lactose/cellobiose transporter subunit IIA [K02759; EC 2.7.1.196, 2.7.1.205]
* chbA (P2W74_13255): PTS N,N'-diacetylchitobiose transporter subunit IIA [K02759; EC 2.7.1.196, 2.7.1.205]
* P2W74_21810: PTS lactose/cellobiose transporter subunit IIA [K02759; EC 2.7.1.196, 2.7.1.205]
* P2W74_11590: PTS sugar transporter subunit IIB [K02760; EC 2.7.1.196, 2.7.1.205]
* chbB (P2W74_13265): PTS N,N'-diacetylchitobiose transporter subunit IIB [K02760; EC 2.7.1.196, 2.7.1.205]
* P2W74_21805: PTS sugar transporter subunit IIB [K02760; EC 2.7.1.196, 2.7.1.205]
* celB (P2W74_06465): PTS cellobiose transporter subunit IIC [K02761]
* P2W74_11600: PTS transporter subunit EIIC [K02761]
* chbC (P2W74_13260): PTS N,N'-diacetylchitobiose transporter subunit IIC [K02761]
* manX (P2W74_13800): PTS mannose transporter subunit IIAB [K02794; EC 2.7.1.191]
* P2W74_02675: PTS sugar transporter subunit IIC [K02795]
* manY (P2W74_13805): PTS mannose transporter subunit IIC [K02795]
* P2W74_02670: PTS system mannose/fructose/sorbose family transporter subunit IID [K02796]
* P2W74_13810: PTS mannose transporter subunit IID [K02796]
* agaF (P2W74_02685): PTS galactosamine/N-acetylgalactosamine transporter subunit IIA [K02744; EC 2.7.1.-]
* P2W74_02735: hypothetical protein [K02744; EC 2.7.1.-]
* P2W74_02750: PTS sugar transporter subunit IIB [K02745; EC 2.7.1.-]
* P2W74_02745: PTS sugar transporter subunit IIC [K02746]
* P2W74_02740: PTS system mannose/fructose/sorbose family transporter subunit IID [K02747]
* P2W74_22490: PTS sugar transporter subunit IIA [K02821; EC 2.7.1.194]
* P2W74_22510: PTS sugar transporter subunit IIB [K02822; EC 2.7.1.194]
* P2W74_20305: PTS ascorbate transporter subunit IIC [K03475]
* P2W74_22505: PTS sugar transporter subunit IIC [K03475]
* fruB (P2W74_07905): fused PTS fructose transporter subunit IIA/HPr protein [K11183; EC 2.7.1.202]
* fruA (P2W74_07915): PTS fructose transporter subunit IIBC [K02770; EC 2.7.1.202]
* fruK (P2W74_07910): 1-phosphofructokinase [K00882; EC 2.7.1.56]
* ptsP (P2W74_04380): phosphoenolpyruvate--protein phosphotransferase [K08484; EC 2.7.3.9]
* npr (P2W74_02365): PTS phosphocarrier protein NPr [K08485]
* ptsN (P2W74_02375): PTS IIA-like nitrogen regulatory protein PtsN [K02806; EC 2.7.1.-]
